Hexose metabolism in Acetobacteroides hydrogenigenes

Class: Carbohydrate metabolism. Proteins placed by automatic annotation (unreviewed entries).

Member: aldose 1-epimerase (EC 5.1.3.3). Genes: CLV25_101195 (A0A4R2EYG9)
  alpha-D-glucose = beta-D-glucose [RHEA:10264]
